A KEGG organism pathway
Organism: Pseudomonas corrugata (Prokaryotes > Bacteria > other Gammaproteobacteria > Pseudomonas)
Projected from a reference pathway through KEGG orthologs, so not all of it need apply to this organism.
Only part of this genome's gene assignments is listed here.

Reactions
* L-Tyrosine => L-Tyrosyl-tRNA(Tyr). ATP + L-Tyrosine + tRNA(Tyr) <=> AMP + Diphosphate + L-Tyrosyl-tRNA(Tyr) (R02918, EC 6.1.1.1). Catalysed by tyrosyl-tRNA synthetase: AXG94_12525.
* L-Alanine => L-Alanyl-tRNA. ATP + L-Alanine + tRNA(Ala) <=> AMP + Diphosphate + L-Alanyl-tRNA (R03038, EC 6.1.1.7). Catalysed by alanyl-tRNA synthetase: AXG94_08455.
* L-Arginine => L-Arginyl-tRNA(Arg). ATP + L-Arginine + tRNA(Arg) <=> AMP + Diphosphate + L-Arginyl-tRNA(Arg) (R03646, EC 6.1.1.19). Catalysed by arginyl-tRNA synthetase: AXG94_17240.
* L-Asparaginyl-tRNA(Asn) => L-Aspartyl-tRNA(Asn). L-Asparaginyl-tRNA(Asn) + L-Glutamate + Orthophosphate + ADP <=> L-Aspartyl-tRNA(Asn) + L-Glutamine + ATP + H2O (R04212, EC 6.3.5.6). Catalysed by aspartyl-tRNA(Asn)/glutamyl-tRNA(Gln) amidotransferase subunit A: AXG94_01945, AXG94_19720; aspartyl-tRNA(Asn)/glutamyl-tRNA(Gln) amidotransferase subunit B: gatB (AXG94_19715); aspartyl-tRNA(Asn)/glutamyl-tRNA(Gln) amidotransferase subunit C: AXG94_19725.
* L-Cysteine => L-Cysteinyl-tRNA(Cys). ATP + L-Cysteine + tRNA(Cys) <=> AMP + Diphosphate + L-Cysteinyl-tRNA(Cys) (R03650, EC 6.1.1.16). Catalysed by cysteinyl-tRNA synthetase: AXG94_05865.
* L-Glutamine => Glutaminyl-tRNA. ATP + L-Glutamine + tRNA(Gln) <=> AMP + Diphosphate + Glutaminyl-tRNA (R03652, EC 6.1.1.18). Catalysed by glutaminyl-tRNA synthetase: AXG94_05870.
* Glutaminyl-tRNA => L-Glutamyl-tRNA(Gln). Glutaminyl-tRNA + L-Glutamate + Orthophosphate + ADP <=> L-Glutamyl-tRNA(Gln) + L-Glutamine + ATP + H2O (R03905, EC 6.3.5.7). Catalysed by aspartyl-tRNA(Asn)/glutamyl-tRNA(Gln) amidotransferase subunit A: AXG94_01945, AXG94_19720; aspartyl-tRNA(Asn)/glutamyl-tRNA(Gln) amidotransferase subunit B: gatB; aspartyl-tRNA(Asn)/glutamyl-tRNA(Gln) amidotransferase subunit C: AXG94_19725.
* Glycine => Glycyl-tRNA(Gly). ATP + Glycine + tRNA(Gly) <=> AMP + Diphosphate + Glycyl-tRNA(Gly) (R03654, EC 6.1.1.14). Catalysed by glycyl-tRNA synthetase alpha chain: AXG94_15445; glycyl-tRNA synthetase beta chain: AXG94_15440.
* L-Histidine => L-Histidyl-tRNA(His). ATP + L-Histidine + tRNA(His) <=> AMP + Diphosphate + L-Histidyl-tRNA(His) (R03655, EC 6.1.1.21). Catalysed by histidyl-tRNA synthetase: AXG94_20600.
* L-Isoleucine => L-Isoleucyl-tRNA(Ile). ATP + L-Isoleucine + tRNA(Ile) <=> AMP + Diphosphate + L-Isoleucyl-tRNA(Ile) (R03656, EC 6.1.1.5). Catalysed by isoleucyl-tRNA synthetase: AXG94_11115.
* L-Leucine => L-Leucyl-tRNA. ATP + L-Leucine + tRNA(Leu) <=> AMP + Diphosphate + L-Leucyl-tRNA (R03657, EC 6.1.1.4). Catalysed by leucyl-tRNA synthetase: leuS (AXG94_11595).
* L-Lysine => L-Lysyl-tRNA. ATP + L-Lysine + tRNA(Lys) <=> AMP + Diphosphate + L-Lysyl-tRNA (R03658, EC 6.1.1.6). Catalysed by lysyl-tRNA synthetase, class II: AXG94_20995.
* L-Methionine => L-Methionyl-tRNA. ATP + L-Methionine + tRNA(Met) <=> AMP + Diphosphate + L-Methionyl-tRNA (R03659, EC 6.1.1.10). Catalysed by methionyl-tRNA synthetase: metG (AXG94_08835).
* L-Methionyl-tRNA + 10-Formyltetrahydrofolate <=> Tetrahydrofolate + N-Formylmethionyl-tRNA (R03940, EC 2.1.2.9). Catalysed by methionyl-tRNA formyltransferase: fmt (AXG94_15700).
* L-Phenylalanine => L-Phenylalanyl-tRNA(Phe). ATP + L-Phenylalanine + tRNA(Phe) <=> AMP + Diphosphate + L-Phenylalanyl-tRNA(Phe) (R03660, EC 6.1.1.20). Catalysed by phenylalanyl-tRNA synthetase alpha chain: AXG94_05755; phenylalanyl-tRNA synthetase beta chain: AXG94_05750.
* L-Proline => L-Prolyl-tRNA(Pro). ATP + L-Proline + tRNA(Pro) <=> AMP + Diphosphate + L-Prolyl-tRNA(Pro) (R03661, EC 6.1.1.15). Catalysed by prolyl-tRNA synthetase: AXG94_21660.
* L-Serine => L-Seryl-tRNA(Ser). ATP + L-Serine + tRNA(Ser) <=> AMP + Diphosphate + L-Seryl-tRNA(Ser) (R03662, EC 6.1.1.11). Catalysed by seryl-tRNA synthetase: AXG94_05330.
* L-Threonine => L-Threonyl-tRNA(Thr). ATP + L-Threonine + tRNA(Thr) <=> AMP + Diphosphate + L-Threonyl-tRNA(Thr) (R03663, EC 6.1.1.3). Catalysed by threonyl-tRNA synthetase: AXG94_05775.
* L-Tryptophan => L-Tryptophanyl-tRNA(Trp). ATP + L-Tryptophan + tRNA(Trp) <=> AMP + Diphosphate + L-Tryptophanyl-tRNA(Trp) (R03664, EC 6.1.1.2). Catalysed by tryptophanyl-tRNA synthetase: AXG94_10270.
* L-Valine => L-Valyl-tRNA(Val). ATP + L-Valine + tRNA(Val) <=> AMP + Diphosphate + L-Valyl-tRNA(Val) (R03665, EC 6.1.1.9). Catalysed by valyl-tRNA synthetase: AXG94_09830.
* L-Aspartate => L-Aspartyl-tRNA(Asp). tRNA(Asp) + L-Aspartate + ATP <=> L-Aspartyl-tRNA(Asp) + Diphosphate + AMP (R05577, EC 6.1.1.12). Catalysed by aspartyl-tRNA synthetase: AXG94_09195.
* L-Glutamate => L-Glutamyl-tRNA(Glu). tRNA(Glu) + L-Glutamate + ATP <=> L-Glutamyl-tRNA(Glu) + Diphosphate + AMP (R05578, EC 6.1.1.17). Catalysed by glutamyl-tRNA synthetase: AXG94_06410.
* L-Serine => L-Seryl-tRNA(Sec). ATP + L-Serine + tRNA(Sec) <=> AMP + Diphosphate + L-Seryl-tRNA(Sec) (R08218, EC 6.1.1.11). Catalysed by seryl-tRNA synthetase: AXG94_05330.

Other genes on the map
* AXG94_08430: tRNA-Arg [K14219]
* AXG94_11020: tRNA-Asn [K14220]
* AXG94_06260: tRNA-Asp [K14221]
* AXG94_07985: tRNA-Asp [K14221]
* AXG94_00925: tRNA-Cys [K14222]
* AXG94_12515: tRNA-Ile [K14227]
* AXG94_11005: tRNA-Pro [K14232]

The pathway described above: Aminoacyl-tRNA biosynthesis - Pseudomonas corrugata
KEGG pathway pcg00970
Class: Genetic Information Processing > Translation
